A KEGG organism pathway
Organism: Dehalogenimonas formicexedens (Prokaryotes > Bacteria > Chloroflexota > Dehalogenimonas)
Derived from the reference map by orthology, which does not show that the pathway is active here.

[Genes]
* Dform_01027: long-chain-fatty-acid--CoA ligase [K01897; EC 6.2.1.3]
* fadD (Dform_01030): long-chain acyl-CoA synthetase [K01897; EC 6.2.1.3]
* Dform_01312: superoxide dismutase, Fe-Mn family [K04564; EC 1.15.1.1]

This pathway is Peroxisome - Dehalogenimonas formicexedens.
KEGG pathway dfo04146
Class: Cellular Processes > Transport and catabolism

Peroxisomes are essential organelles that play a key role in redox signalling and lipid homeostasis. They contribute to many crucial metabolic processes such as fatty acid oxidation, biosynthesis of ether lipids and free radical detoxification. The biogenesis of peroxisomes starts with the early peroxins PEX3, PEX16 and PEX19 and proceeds via several steps. The import of membrane proteins into peroxisomes needs PEX19 for recognition, targeting and insertion via docking at PEX3. Matrix proteins in the cytosol are recognized by peroxisomal targeting signals (PTS) and transported to the docking complex at the peroxisomal membrane. Peroxisomes' deficiencies lead to severe and often fatal inherited peroxisomal disorders (PD). PDs are usually classified in two groups. The first group is disorders of peroxisome biogenesis which include Zellweger syndrome, and the second group is single peroxisomal enzyme deficiencies.
